# Cysteine and methionine metabolism - Gavia stellata (red-throated loon)
KEGG pathway gste00270
Organism: Gavia stellata (red-throated loon) (Eukaryotes > Animals > Birds > other Neoaves)
Projected from a reference pathway through KEGG orthologs, so not all of it need apply to this organism.
Only part of this genome's gene assignments is listed here.
Class: Metabolism > Amino acid metabolism

Cysteine biosynthesis, homocysteine + serine => cysteine (module M00338, complete in this genome):
(1) L-Serine + L-Homocysteine => L-Cystathionine. L-Serine + L-Homocysteine <=> L-Cystathionine + H2O (R01290, EC 4.2.1.22). Catalysed by cystathionine beta-synthase: 104263995.
(2) L-Cystathionine <=> L-Cysteine. L-Cystathionine + H2O <=> L-Cysteine + Ammonia + 2-Oxobutanoate (R01001, EC 4.4.1.1). Catalysed by cystathionine gamma-lyase: CTH (104257909).

Methionine salvage pathway (module M00034, partly present):
(1) L-Methionine => S-Adenosyl-L-methionine. Reaction R00177.
(2) S-Adenosyl-L-methionine => S-Adenosylmethioninamine. S-Adenosyl-L-methionine + H+ <=> S-Adenosylmethioninamine + CO2 (R00178, EC 4.1.1.50). Catalysed by S-adenosylmethionine decarboxylase: AMD1 (104261238).
(3) S-Adenosylmethioninamine => 5'-Methylthioadenosine. S-Adenosylmethioninamine + Putrescine <=> 5'-Methylthioadenosine + Spermidine (R01920, EC 2.5.1.16). Catalysed by spermidine synthase: SRM (104251782).
(4) 5'-Methylthioadenosine => 5-Methylthio-D-ribose. Reaction R01401.
(5) 5-Methylthio-D-ribose => S-Methyl-5-thio-D-ribose 1-phosphate. Reaction R04143.
- Alternative to steps 4-5: 5'-Methylthioadenosine => S-Methyl-5-thio-D-ribose 1-phosphate. 5'-Methylthioadenosine + Orthophosphate <=> Adenine + S-Methyl-5-thio-D-ribose 1-phosphate (R01402, EC 2.4.2.28). Catalysed by 5'-methylthioadenosine phosphorylase: MTAP (104252301); purine-nucleoside/S-methyl-5'-thioadenosine phosphorylase / adenosine deaminase: LACC1 (104254957).
(6) S-Methyl-5-thio-D-ribose 1-phosphate => S-Methyl-5-thio-D-ribulose 1-phosphate. Reaction R04420.
(7) S-Methyl-5-thio-D-ribulose 1-phosphate => 2,3-Diketo-5-methylthiopentyl-1-phosphate. S-Methyl-5-thio-D-ribulose 1-phosphate <=> 2,3-Diketo-5-methylthiopentyl-1-phosphate + H2O (R07392, EC 4.2.1.109). Catalysed by methylthioribulose-1-phosphate dehydratase: APIP (104252303).
(8) 2,3-Diketo-5-methylthiopentyl-1-phosphate => 2-Hydroxy-3-keto-5-methylthiopentenyl-1-phosphate. Reaction R07393.
(9) 2-Hydroxy-3-keto-5-methylthiopentenyl-1-phosphate => 1,2-Dihydroxy-5-(methylthio)pent-1-en-3-one. Reaction R07394.
- Alternative to steps 8-9: 2,3-Diketo-5-methylthiopentyl-1-phosphate => 1,2-Dihydroxy-5-(methylthio)pent-1-en-3-one. 2,3-Diketo-5-methylthiopentyl-1-phosphate + H2O <=> 1,2-Dihydroxy-5-(methylthio)pent-1-en-3-one + Orthophosphate (R07395, EC 3.1.3.77). Catalysed by enolase-phosphatase E1: ENOPH1 (104262468).
(10) 1,2-Dihydroxy-5-(methylthio)pent-1-en-3-one => 4-Methylthio-2-oxobutanoic acid. 1,2-Dihydroxy-5-(methylthio)pent-1-en-3-one + Oxygen <=> 4-Methylthio-2-oxobutanoic acid + Formate (R07364, EC 1.13.11.54). Catalysed by 1,2-dihydroxy-3-keto-5-methylthiopentene dioxygenase: ADI1 (104252869).
(11) 4-Methylthio-2-oxobutanoic acid => L-Methionine. 4-Methylthio-2-oxobutanoic acid + L-Glutamate <=> L-Methionine + 2-Oxoglutarate (R07396, EC 2.6.1.5). Catalysed by tyrosine aminotransferase: TAT (104263240).

Methionine degradation (module M00035, partly present):
(1) L-Methionine => S-Adenosyl-L-methionine. Reaction R00177.
(2) S-Adenosyl-L-methionine => S-Adenosyl-L-homocysteine. S-Adenosyl-L-methionine + DNA cytosine <=> S-Adenosyl-L-homocysteine + 5-Methylcytosine in DNA (R04858, EC 2.1.1.37). Catalysed by DNA (cytosine-5)-methyltransferase 1: DNMT1 (104256716).
(3) S-Adenosyl-L-homocysteine => L-Homocysteine. S-Adenosyl-L-homocysteine + H2O <=> Adenosine + L-Homocysteine (R00192, EC 3.13.2.1). Catalysed by adenosylhomocysteinase: AHCY (104254019), AHCYL1 (104264629).
(4) L-Serine + L-Homocysteine => L-Cystathionine. Reaction R01290 (104263995), as in step 1 of module M00338.

Further reactions:
- L-Cystathionine => L-Homocysteine. L-Cystathionine + H2O <=> L-Homocysteine + Ammonia + Pyruvate (R01286, EC 4.4.1.13). Catalysed by kynurenine---oxoglutarate transaminase / cysteine-S-conjugate beta-lyase / glutamine---phenylpyruvate transaminase: KYAT1 (104255425), KYAT3 (104262023).
- L-Homocysteine => L-Methionine. 5-Methyltetrahydrofolate + L-Homocysteine <=> Tetrahydrofolate + L-Methionine (R00946, EC 2.1.1.13). Catalysed by 5-methyltetrahydrofolate--homocysteine methyltransferase: MTR (104255950).
- 4-Methylthio-2-oxobutanoic acid => L-Methionine. L-Methionine + H2O + Oxygen <=> 4-Methylthio-2-oxobutanoic acid + Ammonia + Hydrogen peroxide (R00648, EC 1.4.3.2). Catalysed by L-amino-acid oxidase: IL4I1 (104252210).
- S-Adenosylmethioninamine => 5'-Methylthioadenosine. S-Adenosylmethioninamine + Spermidine <=> 5'-Methylthioadenosine + Spermine (R02869, EC 2.5.1.22). Catalysed by spermine synthase: SMS (104251380).
- 1,2-Dihydroxy-5-(methylthio)pent-1-en-3-one => 3-(Methylthio)propanoate. 1,2-Dihydroxy-5-(methylthio)pent-1-en-3-one + Oxygen <=> 3-(Methylthio)propanoate + Formate + CO (R07363, EC 1.13.11.53). Catalysed by 1,2-dihydroxy-3-keto-5-methylthiopentene dioxygenase: ADI1.
- L-Homocysteine => L-Methionine. Betaine + L-Homocysteine <=> N,N-Dimethylglycine + L-Methionine (R02821, EC 2.1.1.5). Catalysed by betaine-homocysteine S-methyltransferase: 104262804.
- 2-Oxobutanoate <=> (S)-2-Aminobutanoate. (S)-2-Aminobutanoate + 2-Oxoglutarate <=> 2-Oxobutanoate + L-Glutamate (R10991, EC 2.6.1.42). Catalysed by branched-chain amino acid aminotransferase: BCAT1 (104264766).
- (S)-2-Aminobutanoate => gamma-L-Glutamyl-L-2-aminobutyrate. ATP + L-Glutamate + (S)-2-Aminobutanoate <=> ADP + Orthophosphate + gamma-L-Glutamyl-L-2-aminobutyrate (R10993, EC 6.3.2.2). Catalysed by glutamate---cysteine ligase catalytic subunit: GCLC (104257069); glutamate---cysteine ligase regulatory subunit: GCLM (104258677).
- gamma-L-Glutamyl-L-2-aminobutyrate => Ophthalmate. ATP + gamma-L-Glutamyl-L-2-aminobutyrate + Glycine <=> ADP + Orthophosphate + Ophthalmate (R10994, EC 6.3.2.3). Catalysed by glutathione synthase: GSS (104264405).
- 2-Oxobutanoate <=> (S)-2-Aminobutanoate. L-Alanine + 2-Oxobutanoate <=> Pyruvate + (S)-2-Aminobutanoate (R10992, EC 2.6.1.44). Catalysed by alanine-glyoxylate transaminase / (R)-3-amino-2-methylpropionate-pyruvate transaminase: AGXT2 (104255249).
- L-Cysteine <=> Pyruvate. L-Cysteine + H2O <=> Hydrogen sulfide + Pyruvate + Ammonia (R00782, EC 4.4.1.1, 4.4.1.13). Catalysed by kynurenine---oxoglutarate transaminase / cysteine-S-conjugate beta-lyase / glutamine---phenylpyruvate transaminase: KYAT1, KYAT3; cystathionine gamma-lyase: CTH.
- L-Cysteine => 3-Sulfino-L-alanine. L-Cysteine + Oxygen <=> 3-Sulfino-L-alanine (R00893, EC 1.13.11.20). Catalysed by cysteine dioxygenase: CDO1 (104252593).
- 3-Sulfino-L-alanine => 3-Sulfinylpyruvate. 3-Sulfino-L-alanine + 2-Oxoglutarate <=> 3-Sulfinylpyruvate + L-Glutamate (R02619, EC 2.6.1.1). Catalysed by aspartate aminotransferase, cytoplasmic: GOT1 (104258146); aspartate aminotransferase, mitochondrial: GOT2 (104256835).
- L-Cysteine <=> Mercaptopyruvate. L-Cysteine + 2-Oxoglutarate <=> Mercaptopyruvate + L-Glutamate (R00895, EC 2.6.1.3). Catalysed by cysteine transaminase: CISD1 (104260366).
- Mercaptopyruvate => 3-Mercaptolactate. 3-Mercaptolactate + NAD+ <=> Mercaptopyruvate + NADH + H+ (R03104, EC 1.1.1.27). Catalysed by L-lactate dehydrogenase: LDHA (104251798), LDHB (104252221).
- Mercaptopyruvate => Pyruvate. Mercaptopyruvate + Thioredoxin <=> Hydrogen sulfide + Pyruvate + Thioredoxin disulfide (R03105, EC 2.8.1.2). Catalysed by thiosulfate/3-mercaptopyruvate sulfurtransferase: 104255195, MPST (104260060).
- L-Cysteine <=> Mercaptopyruvate. L-Cysteine + 2-Oxoglutarate <=> Mercaptopyruvate + Glutamate (R00896, EC 2.6.1.1). Catalysed by aspartate aminotransferase, cytoplasmic: GOT1; aspartate aminotransferase, mitochondrial: GOT2.
- L-Cysteate <=> 3-Sulfopyruvate. L-Cysteate + 2-Oxoglutarate <=> 3-Sulfopyruvate + L-Glutamate (R02433, EC 2.6.1.1). Catalysed by aspartate aminotransferase, cytoplasmic: GOT1; aspartate aminotransferase, mitochondrial: GOT2.
- L-Cystine => Thiocysteine. L-Cystine + H2O <=> Pyruvate + Ammonia + Thiocysteine (R02408, EC 4.4.1.1, 4.4.1.13). Catalysed by kynurenine---oxoglutarate transaminase / cysteine-S-conjugate beta-lyase / glutamine---phenylpyruvate transaminase: KYAT1, KYAT3; cystathionine gamma-lyase: CTH.
- O-Phospho-L-serine <=> 3-Phosphonooxypyruvate. O-Phospho-L-serine + 2-Oxoglutarate <=> 3-Phosphonooxypyruvate + L-Glutamate (R04173, EC 2.6.1.52). Catalysed by phosphoserine aminotransferase: PSAT1 (104252109).
- (2R)-3-Sulfolactate <=> 3-Sulfopyruvate. (2R)-3-Sulfolactate + NAD+ <=> 3-Sulfopyruvate + NADH + H+ (R07136, EC 1.1.1.37). Catalysed by malate dehydrogenase: MDH1 (104255085); malate dehydrogenase: MDH2 (104257226).

Modules complete in this genome:
- Cysteine biosynthesis, homocysteine + serine => cysteine (M00338)
